A KEGG organism pathway
Organism: Victivallales bacterium CCUG 44730 (Prokaryotes > Bacteria > Lentisphaerota > unclassified Victivallales)
The steps and any description are KEGG's general ones. This genome's genes are matched to them by orthology.

[Reaction sequence 1 (genes listed for only part of it)]
(1) 3-Phospho-D-glycerate => 3-Phosphonooxypyruvate. 3-Phospho-D-glycerate + NAD+ <=> 3-Phosphonooxypyruvate + NADH + H+ (R01513, EC 1.1.1.95). Catalysed by D-3-phosphoglycerate dehydrogenase / 2-oxoglutarate reductase: C5Q97_03675.
(2) 3-Phosphonooxypyruvate => O-Phospho-L-serine. O-Phospho-L-serine + 2-Oxoglutarate <=> 3-Phosphonooxypyruvate + L-Glutamate (R04173, EC 2.6.1.52). Catalysed by phosphoserine aminotransferase: C5Q97_21120.
(3) O-Phospho-L-serine => L-Serine. Reaction R00582. No gene is listed for this step.

[Reaction sequence 2 (genes listed for only part of it)]
(1) D-Ribulose 5-phosphate + Formaldehyde => D-arabino-Hex-3-ulose 6-phosphate. Reaction R05338. No gene is listed for this step.
(2) D-arabino-Hex-3-ulose 6-phosphate => D-Fructose 6-phosphate. Reaction R05339. No gene is listed for this step.
(3) D-Fructose 6-phosphate => D-Fructose 1,6-bisphosphate. ATP + D-Fructose 6-phosphate <=> ADP + D-Fructose 1,6-bisphosphate (R00756, EC 2.7.1.11). Catalysed by 6-phosphofructokinase 1: C5Q97_20710, C5Q97_05785.
(4) D-Fructose 1,6-bisphosphate <=> D-Glyceraldehyde 3-phosphate. D-Fructose 1,6-bisphosphate <=> Glycerone phosphate + D-Glyceraldehyde 3-phosphate (R01068, EC 4.1.2.13). Catalysed by fructose-bisphosphate aldolase, class II: fba (C5Q97_17605), kbaY (C5Q97_21260), C5Q97_07540.

[Further reactions]
Glycine => L-Serine. 5,10-Methylenetetrahydrofolate + Glycine + H2O <=> Tetrahydrofolate + L-Serine (R00945, EC 2.1.2.1). Catalysed by glycine hydroxymethyltransferase: C5Q97_14555.
2-Phospho-D-glycerate <=> Phosphoenolpyruvate. 2-Phospho-D-glycerate <=> Phosphoenolpyruvate + H2O (R00658, EC 4.2.1.11). Catalysed by enolase 1/2/3: C5Q97_16595.
Acetate <=> Acetyl phosphate. ATP + Acetate <=> ADP + Acetyl phosphate (R00315, EC 2.7.2.1). Catalysed by acetate kinase: C5Q97_11670.
Acetyl phosphate <=> Acetyl-CoA. Acetyl-CoA + Orthophosphate <=> CoA + Acetyl phosphate (R00230, EC 2.3.1.8). Catalysed by phosphate acetyltransferase: pta (C5Q97_11665).
Acetate <=> Acetyl-CoA. ATP + Acetate + CoA <=> AMP + Diphosphate + Acetyl-CoA (R00235, EC 6.2.1.1). Catalysed by acetyl-CoA synthetase: C5Q97_19595.
L-Serine => 5,10-Methylenetetrahydromethanopterin. L-Serine + 5,6,7,8-Tetrahydromethanopterin <=> 5,10-Methylenetetrahydromethanopterin + Glycine + H2O (R09099, EC 2.1.2.1). Catalysed by glycine hydroxymethyltransferase: C5Q97_14555.
2-Phospho-D-glycerate <=> 3-Phospho-D-glycerate (R01518, EC 5.4.2.11, 5.4.2.12). Catalysed by 2,3-bisphosphoglycerate-independent phosphoglycerate mutase: C5Q97_05500; 2,3-bisphosphoglycerate-dependent phosphoglycerate mutase: C5Q97_16525; 2,3-bisphosphoglycerate-independent phosphoglycerate mutase: C5Q97_16200.
Coenzyme F420 => Reduced coenzyme F420. Coenzyme F420 + Hydrogen <=> Reduced coenzyme F420 (R03025, EC 1.12.98.1). Catalysed by coenzyme F420 hydrogenase subunit beta: C5Q97_10110.

The pathway described above: Methane metabolism - Victivallales bacterium CCUG 44730
KEGG pathway vbc00680
Class: Metabolism > Energy metabolism
